# Amino acid metabolism > degradation > branched-chain amino acid > branched-chain aminotransferase (BCAT)

Organism: Asparagus officinalis
Source: MapMan bin assignment (PLAZA 5.0)

Genes assigned to this bin (3):
- evm.TU.AsparagusV1_08.1867.V1.1
- evm.TU.AsparagusV1_08.1819.V1.1
- evm.TU.AsparagusV1_03.2408.V1.1

Identifier: 4.2.7.1
Parent bin: Amino acid metabolism > degradation > branched-chain amino acid
